Propanoate metabolism - Delftia tsuruhatensis
KEGG pathway dts00640
Organism: Delftia tsuruhatensis (Prokaryotes > Bacteria > Betaproteobacteria > Delftia)
Derived from the reference map by orthology, which does not show that the pathway is active here.
Class: Metabolism > Carbohydrate metabolism

## Propanoyl-CoA metabolism, propanoyl-CoA => succinyl-CoA (module M00741, partly present)
1. Propanoyl-CoA => (S)-Methylmalonyl-CoA. ATP + Propanoyl-CoA + HCO3- <=> ADP + Orthophosphate + (S)-Methylmalonyl-CoA (R01859, EC 6.4.1.3). Catalysed by propionyl-CoA carboxylase alpha subunit: BI380_04920; propionyl-CoA carboxylase beta subunit: BI380_04915; acetyl-CoA/propionyl-CoA/long-chain acyl-CoA carboxylase, biotin carboxylase, biotin carboxyl carrier protein: BI380_26420.
2. (S)-Methylmalonyl-CoA <=> (R)-Methylmalonyl-CoA. Reaction R02765. No gene is listed for this step.
3. (R)-Methylmalonyl-CoA <=> Succinyl-CoA (R00833, EC 5.4.99.2). Catalysed by methylmalonyl-CoA mutase: BI380_04905.

## Further reactions
  Propanoyl-CoA <=> Propenoyl-CoA. Electron-transferring flavoprotein + Propanoyl-CoA <=> Reduced electron-transferring flavoprotein + Propenoyl-CoA (R04432, EC 1.3.8.1). Catalysed by butyryl-CoA dehydrogenase: BI380_25015.
  Propenoyl-CoA <=> 3-Hydroxypropionyl-CoA. 3-Hydroxypropionyl-CoA <=> Propenoyl-CoA + H2O (R03045, EC 4.2.1.17). Catalysed by enoyl-CoA hydratase: BI380_16785.
  3-Oxopropanoate => Acetyl-CoA. 3-Oxopropanoate + CoA + NAD+ <=> Acetyl-CoA + CO2 + NADH + H+ (R00705, EC 1.2.1.18, 1.2.1.27). Catalysed by malonate-semialdehyde dehydrogenase (acetylating) / methylmalonate-semialdehyde dehydrogenase: BI380_19795, BI380_04625.
  3-Oxopropanoate => Acetyl-CoA. 3-Oxopropanoate + CoA + NADP+ <=> Acetyl-CoA + CO2 + NADPH + H+ (R00706, EC 1.2.1.18). Catalysed by malonate-semialdehyde dehydrogenase (acetylating) / methylmalonate-semialdehyde dehydrogenase: BI380_19795, BI380_04625.
  Oxaloacetate + Propanoyl-CoA <=> 2-Methylcitrate. 2-Methylcitrate + CoA <=> Propanoyl-CoA + Oxaloacetate + H2O (R00931, EC 2.3.3.5). Catalysed by 2-methylcitrate synthase: BI380_25785.
  2-Methylcitrate => 2-Methyl-trans-aconitate. 2-Methylcitrate <=> 2-Methyl-trans-aconitate + H2O (R11263, EC 4.2.1.117). Catalysed by 2-methylcitrate dehydratase (2-methyl-trans-aconitate forming): BI380_25790.
  2-Methyl-trans-aconitate <=> (Z)-But-2-ene-1,2,3-tricarboxylate (R11264, EC 5.3.3.-). Catalysed by 2-methylaconitate isomerase: BI380_04185.
  (Z)-But-2-ene-1,2,3-tricarboxylate <=> (2S,3R)-3-Hydroxybutane-1,2,3-tricarboxylate. (2S,3R)-3-Hydroxybutane-1,2,3-tricarboxylate <=> (Z)-But-2-ene-1,2,3-tricarboxylate + H2O (R04425, EC 4.2.1.99). Catalysed by aconitate hydratase 2 / 2-methylisocitrate dehydratase: BI380_12100.
  Propanoyl-CoA <=> Propionyladenylate. Propionyladenylate + CoA <=> AMP + Propanoyl-CoA (R00926, EC 6.2.1.1, 6.2.1.17). Catalysed by acetyl-CoA synthetase: BI380_09925; propionyl-CoA synthetase: BI380_05830.
  Propionyladenylate <=> Propanoate. ATP + Propanoate <=> Diphosphate + Propionyladenylate (R01354, EC 6.2.1.1, 6.2.1.17). Catalysed by acetyl-CoA synthetase: BI380_09925; propionyl-CoA synthetase: BI380_05830.
  Propanoate <=> Propanoyl-CoA. ATP + Propanoate + CoA <=> ADP + Orthophosphate + Propanoyl-CoA (R00920, EC 6.2.1.13). Catalysed by acetate---CoA ligase (ADP-forming): BI380_17785, BI380_09890, BI380_19255, BI380_15815.
  Propanoyl phosphate <=> Propanoyl-CoA. Propanoyl-CoA + Orthophosphate <=> Propanoyl phosphate + CoA (R00921, EC 2.3.1.8). Catalysed by phosphate acetyltransferase: BI380_20950.
  Enzyme N6-(dihydrolipoyl)lysine => Enzyme N6-(lipoyl)lysine. Enzyme N6-(dihydrolipoyl)lysine + NAD+ <=> Enzyme N6-(lipoyl)lysine + NADH + H+ (R07618, EC 1.8.1.4). Catalysed by dihydrolipoyl dehydrogenase: BI380_05885, BI380_06100, BI380_03460.
  Propanoate <=> Propanoyl-CoA. Acetyl-CoA + Propanoate <=> Acetate + Propanoyl-CoA (R00928, EC 2.8.3.1). Catalysed by propionate CoA-transferase: BI380_07345.
  Propanoate <=> Propanoyl phosphate. ATP + Propanoate <=> ADP + Propanoyl phosphate (R01353, EC 2.7.2.1). Catalysed by acetate kinase: BI380_20955.
  Propenoyl-CoA => Propanoyl-CoA. Propanoyl-CoA + NADP+ <=> Propenoyl-CoA + NADPH + H+ (R00919, EC 1.3.1.-). Catalysed by acrylyl-CoA reductase (NADPH): BI380_18490.
  3-Oxopropanoate <=> beta-Alanine. L-Alanine + 3-Oxopropanoate <=> Pyruvate + beta-Alanine (R00907, EC 2.6.1.18). Catalysed by beta-alanine--pyruvate transaminase: BI380_21605.
  beta-Alanine <=> 3-Oxopropanoate. beta-Alanine + 2-Oxoglutarate <=> 3-Oxopropanoate + L-Glutamate (R00908, EC 2.6.1.19). Catalysed by 4-aminobutyrate aminotransferase: BI380_30020; 4-aminobutyrate aminotransferase / (S)-3-amino-2-methylpropionate transaminase / 5-aminovalerate transaminase: BI380_22420.
  Acetyl-CoA => Malonyl-CoA. ATP + Acetyl-CoA + HCO3- <=> ADP + Orthophosphate + Malonyl-CoA (R00742, EC 6.4.1.2). Catalysed by acetyl-CoA carboxylase, biotin carboxylase subunit: BI380_19250, BI380_16965; acetyl-CoA carboxylase carboxyl transferase subunit alpha: BI380_11725; acetyl-CoA carboxylase biotin carboxyl carrier protein: BI380_16970; acetyl-CoA/propionyl-CoA/long-chain acyl-CoA carboxylase, biotin carboxylase, biotin carboxyl carrier protein: BI380_26420.
  Malonyl-CoA => Acetyl-CoA. Malonyl-CoA <=> Acetyl-CoA + CO2 (R00233, EC 4.1.1.9). Catalysed by malonyl-CoA decarboxylase: BI380_09865.
  (S)-Methylmalonate semialdehyde => Propanoyl-CoA. (S)-Methylmalonate semialdehyde + CoA + NAD+ <=> Propanoyl-CoA + CO2 + NADH + H+ (R00935, EC 1.2.1.27). Catalysed by malonate-semialdehyde dehydrogenase (acetylating) / methylmalonate-semialdehyde dehydrogenase: BI380_19795, BI380_04625.
  Succinate <=> Succinyl-CoA. ATP + Succinate + CoA <=> ADP + Orthophosphate + Succinyl-CoA (R00405, EC 6.2.1.5). Catalysed by succinyl-CoA synthetase alpha subunit: BI380_20330; succinyl-CoA synthetase beta subunit: BI380_20325.
  Glycerone phosphate => Methylglyoxal. Glycerone phosphate <=> Methylglyoxal + Orthophosphate (R01016, EC 4.2.3.3). Catalysed by methylglyoxal synthase: BI380_29560.
  (S)-Lactate <=> Lactoyl-CoA. Lactoyl-CoA + Propanoate <=> (S)-Lactate + Propanoyl-CoA (R01449, EC 2.8.3.1). Catalysed by propionate CoA-transferase: BI380_07345.

## Modules complete in this genome
  Methylcitrate cycle (M00982)
